Phosphatidylethanolamine biosynthesis in Oceanococcus atlanticus

Class: Phospholipid metabolism. Proteins placed by automatic annotation (unreviewed entries).

Sub-pathway: phosphatidylethanolamine from CDP-diacylglycerol
Step 2 of 2: phosphatidylserine decarboxylase (EC 4.1.1.65). Genes: psd (ATO7_11988, A0A1Y1SBR8)
  a 1,2-diacyl-sn-glycero-3-phospho-L-serine + H(+) = a 1,2-diacyl-sn-glycero-3-phosphoethanolamine + CO2 [RHEA:20828]

Not placed at a step:
Other members. Genes: ATO7_13938 (A0A1Y1SCX0)
